Organism: Cyanidioschyzon merolae
Source: MapMan bin assignment (Mercator4 X4, Ensembl Plants 39)

Genes assigned to this bin (1):
- CYME_CMS299C (biotin carboxylase, chloroplast precursor)

MapMan bin: Lipid metabolism > fatty acid synthesis > acetyl-CoA carboxylation > polymeric acetyl-CoA carboxylase complex > biotin carboxylase subunit
Identifier: 5.1.4.2.4
Parent bin: Lipid metabolism > fatty acid synthesis > acetyl-CoA carboxylation > polymeric acetyl-CoA carboxylase complex
